One subsystem of Path2Models BMID000000140665, a genome-scale metabolic model of Clavispora lusitaniae (strain ATCC 42720): 15 reactions and 11 genes.
The model assigns no subsystems; reactions are grouped by the KEGG pathway of their KEGG reaction, so a group may be only a fragment of its pathway. Arrows are two-way because the pipeline did not curate directions.

reaction | equation | compartment | EC | gene rule | PMID
Acetyl-CoA:acetyl-CoA C-acetyltransferase | CoA + acetoacetyl-CoA(4-) <-> 2 acetyl-CoA(4-) | intracellular | 2.3.1.16, 2.3.1.9 | CLUG_05112 | -
3-Oxopropanoate:NAD+ oxidoreductase (decarboxylating, CoA-acetylating) | CoA + 3-oxopropanoate + NAD(+) <-> NADH(2-) + CO(2) + acetyl-CoA(4-) | intracellular | 1.2.1.-, 1.2.1.18, 1.2.1.27 | CLUG_04511 | -
3-Oxopropanoate:NADP+ oxidoreductase (decarboxylating, CoA-acetylating) | CO(2) + acetyl-CoA(4-) + NADPH <-> CoA + 3-oxopropanoate + NADP(+) | intracellular | 1.2.1.-, 1.2.1.18 | CLUG_04511 | -
beta-alanine:2-oxoglutarate aminotransferase | 3-oxopropanoate + L-glutamate <-> beta-alanine zwitterion + 2-oxoglutarate | intracellular | 2.6.1.19, 2.6.1.55 | CLUG_01091 or CLUG_05140 | -
L-Alanine:3-oxopropanoate aminotransferase | 3-oxopropanoate + L-alanine zwitterion <-> beta-alanine zwitterion + pyruvate | intracellular | 2.6.1.18 | CLUG_01091 or CLUG_05140 | -
3-oxopropanoate:NADP+ oxidoreductase (CoA-malonylating) | H(+) + malonyl-CoA(5-) + NADPH <-> CoA + 3-oxopropanoate + NADP(+) | intracellular | 1.2.1.-, 1.2.1.18, 1.2.1.75 | CLUG_04511 | -
Acetyl-CoA:carbon-dioxide ligase (ADP-forming) | H(+) + malonyl-CoA(5-) + ADP + phosphate <-> acetyl-CoA(4-) + ATP + bicarbonate | intracellular | 6.4.1.2 | CLUG_03660 | -
(S)-Methylmalonate semialdehyde:NAD+ oxidoreductase (CoA-propanoylating) | CoA + NAD(+) + (S)-methylmalonate semialdehyde <-> NADH(2-) + CO(2) + propionyl-CoA(4-) | intracellular | 1.2.1.27 | CLUG_04511 | -
3-Oxopropanoate:NAD+ oxidoreductase (decarboxylating, CoA-acetylating) | H(+) + NADH(2-) + (R)-methylmalonyl-CoA(5-) <-> CoA + NAD(+) + (S)-methylmalonate semialdehyde | intracellular | 1.2.1.18 | CLUG_04511 | -
Propionyladenylate:CoA propionyltransferase | H(+) + AMP + propionyl-CoA(4-) <-> CoA + propanoyl-AMP(1-) | intracellular | 6.2.1.1, 6.2.1.17 | CLUG_00611 or CLUG_01402 | -
ATP:propanoate adenylyltransferase | H(+) + ATP + propionate <-> diphosphate(3-) + propanoyl-AMP(1-) | intracellular | 2.8.3.1, 6.2.1.1, 6.2.1.17 | CLUG_00611 or CLUG_01402 | -
R03158 | H(+) + CoA + 3-hydroxypropanoate <-> 3-hydroxypropanoyl-CoA(4-) + H2O | intracellular | 3.1.2.4 | CLUG_04032 | -
1-aminocyclopropane-1-carboxylate aminohydrolase (isomerizing) | NH4(+) + 2-oxobutanoate <-> 1-aminocyclopropanecarboxylic acid zwitterion + H2O | intracellular | 3.5.99.7 | CLUG_04006 | -
Succinate:CoA ligase (ADP-forming) | ADP + phosphate + succinyl-CoA(5-) <-> CoA + succinate(2-) + ATP | intracellular | 6.2.1.4, 6.2.1.5 | CLUG_02473 or CLUG_03602 | -
Succinate:CoA ligase (GDP-forming) | H(+) + CoA + succinate(2-) + GTP <-> GDP(2-) + phosphate + succinyl-CoA(5-) | intracellular | 6.2.1.4 | CLUG_02473 or CLUG_03602 | -

Subsystem: Propanoate metabolism